# Glycine, serine and threonine metabolism - Metamycoplasma salivarium
KEGG pathway msai00260
Organism: Metamycoplasma salivarium (Prokaryotes > Bacteria > Mycoplasmatota > Metamycoplasma)
Genes are placed on KEGG's reference pathway by orthology. The organism may not use every step.
Class: Metabolism > Amino acid metabolism

Serine is derived from 3-phospho-D-glycerate, an intermediate of glycolysis, and glycine is derived from serine. Threonine is an essential amino acid, which animals cannot synthesize. In bacteria and plants, threonine is derived from aspartate.

Reactions:
  Glycine <=> L-Serine. 5,10-Methylenetetrahydrofolate + Glycine + H2O <=> Tetrahydrofolate + L-Serine (R00945, EC 2.1.2.1). Catalysed by glycine hydroxymethyltransferase: glyA_2 (NCTC10113_01352).
  2-Phospho-D-glycerate <=> 3-Phospho-D-glycerate (R01518, EC 5.4.2.12). Catalysed by 2,3-bisphosphoglycerate-independent phosphoglycerate mutase: pgm_2 (NCTC10113_01223).
